L-isoleucine biosynthesis in Lotus japonicus

Class: Amino-acid biosynthesis. Proteins placed by automatic annotation (unreviewed entries).

Other members. Genes: I3SMD8, I3T5M9
